272917.10 (emmamglass/ProbioticsAndWomensHealth): C5-Branched dibasic acid metabolism
Organism: Planococcus chinensis
4 reactions and 6 genes.
The model file names no subsystems; reactions are grouped by the subsystem or pathway that their identifiers have in BiGG, VMH, KEGG or MetaCyc, so a group may be only a fragment of its pathway.
The model names genes by KEGG entries, such as rrs:RoseRS_4175. These are probably homologs, not this organism's own genes.

1. Succinyl-CoA:citramalate CoA-transferase, EC 2.8.3.7
   S-Citramalate + Succinyl-CoA <=> L-Citramalyl-CoA + Succinate  (cytosol)
   Genes: rrs:RoseRS_4175 or pll:I858_009895

2. Succinyl-CoA:citramalate CoA-transferase, EC 2.8.3.20, 2.8.3.7
   Succinyl-CoA + Itaconate <=> Succinate + Itaconyl-CoA  (cytosol)
   Genes: pll:I858_009895

3. Itaconate--CoA ligase (ADP-forming), EC 6.2.1.5
   Itaconate + ATP + CoA <=> Itaconyl-CoA + ADP + Phosphate  (cytosol)
   Genes: pgq:FK545_00225 or pgq:FK545_00220

4. cis-Aconitate carboxy-lyase, EC 4.1.1.6
   H+ + cis-Aconitate => Itaconate + CO2  (cytosol)
   Genes: dea:FPZ08_05470 or span:AWL63_01670

Genes: pgq:FK545_00225, pgq:FK545_00220, rrs:RoseRS_4175, pll:I858_009895, dea:FPZ08_05470, span:AWL63_01670